Alanine, aspartate and glutamate metabolism - Nonlabens tegetincola
KEGG pathway nsd00250
Organism: Nonlabens tegetincola (Prokaryotes > Bacteria > Bacteroidota > Nonlabens)
Derived from the reference map by orthology, which does not show that the pathway is active here.
Only part of this genome's gene assignments is listed here.
Class: Metabolism > Amino acid metabolism

Reactions:
- L-Glutamate => L-Glutamine. ATP + L-Glutamate + Ammonia <=> ADP + Orthophosphate + L-Glutamine (R00253, EC 6.3.1.2). Catalysed by glutamine synthetase: BST91_02075.
- L-Glutamine => 5-Phosphoribosylamine. 5-Phosphoribosylamine + Diphosphate + L-Glutamate <=> L-Glutamine + 5-Phospho-alpha-D-ribose 1-diphosphate + H2O (R01072, EC 2.4.2.14). Catalysed by amidophosphoribosyltransferase: BST91_10075.
- L-Aspartate <=> Oxaloacetate. L-Aspartate + 2-Oxoglutarate <=> Oxaloacetate + L-Glutamate (R00355, EC 2.6.1.1). Catalysed by aspartate aminotransferase: BST91_01615.
- L-Asparagine => L-Aspartate. L-Asparagine + H2O <=> L-Aspartate + Ammonia (R00485, EC 3.5.1.1). Catalysed by L-asparaginase / beta-aspartyl-peptidase: BST91_10800.
- L-Aspartate <=> L-Asparagine. ATP + L-Aspartate + L-Glutamine + H2O <=> AMP + Diphosphate + L-Asparagine + L-Glutamate (R00578, EC 6.3.5.4). Catalysed by asparagine synthase (glutamine-hydrolysing): asnB (BST91_01560).
